# Pavir.8KG138700 targets (part 1 of 4)

Organism: Panicum virgatum
Source: PlantRegMap
Method: promoter motif matches that lie in conserved elements or pass the FunTFBS conservation filter

Targets with a functional binding site (FunTFBS) (1124):
Pavir.1KG001600, Pavir.1KG004700, Pavir.1KG005900, Pavir.1KG006200, Pavir.1KG016400, Pavir.1KG016500, Pavir.1KG027100, Pavir.1KG029800, Pavir.1KG034400, Pavir.1KG039900, Pavir.1KG046500, Pavir.1KG069400, Pavir.1KG077800, Pavir.1KG085600, Pavir.1KG091000, Pavir.1KG091700, Pavir.1KG100200, Pavir.1KG109900, Pavir.1KG110800, Pavir.1KG115300, Pavir.1KG116500, Pavir.1KG145600, Pavir.1KG154100, Pavir.1KG166800, Pavir.1KG172600,
Pavir.1KG184800, Pavir.1KG224900, Pavir.1KG227500, Pavir.1KG229400, Pavir.1KG236300, Pavir.1KG244300, Pavir.1KG246000, Pavir.1KG249400, Pavir.1KG258400, Pavir.1KG282800, Pavir.1KG283500, Pavir.1KG305500, Pavir.1KG311000, Pavir.1KG319900, Pavir.1KG331500, Pavir.1KG331600, Pavir.1KG350400, Pavir.1KG360200, Pavir.1KG366200, Pavir.1KG370500, Pavir.1KG387900, Pavir.1KG401100, Pavir.1KG401400, Pavir.1KG401500, Pavir.1KG411800,
Pavir.1KG415500, Pavir.1KG420300, Pavir.1KG429600, Pavir.1KG435000, Pavir.1KG437100, Pavir.1KG438800, Pavir.1KG439200, Pavir.1KG445900, Pavir.1KG447900, Pavir.1KG469400, Pavir.1KG482700, Pavir.1KG486400, Pavir.1KG496700, Pavir.1KG519500, Pavir.1KG519700, Pavir.1KG523800, Pavir.1KG538900, Pavir.1KG540900, Pavir.1KG541000, Pavir.1KG541700, Pavir.1KG543600, Pavir.1KG547800, Pavir.1KG553400, Pavir.1KG554200, Pavir.1NG000600,
Pavir.1NG002200, Pavir.1NG002500, Pavir.1NG006800, Pavir.1NG007200, Pavir.1NG016100, Pavir.1NG023200, Pavir.1NG024700, Pavir.1NG024800, Pavir.1NG025600, Pavir.1NG030400, Pavir.1NG038800, Pavir.1NG041400, Pavir.1NG056600, Pavir.1NG059700, Pavir.1NG075000, Pavir.1NG081200, Pavir.1NG107700, Pavir.1NG113700, Pavir.1NG130000, Pavir.1NG130300, Pavir.1NG138600, Pavir.1NG140900, Pavir.1NG149500, Pavir.1NG152200, Pavir.1NG186400,
Pavir.1NG189300, Pavir.1NG191500, Pavir.1NG195700, Pavir.1NG198400, Pavir.1NG222400, Pavir.1NG238800, Pavir.1NG241500, Pavir.1NG252400, Pavir.1NG284400, Pavir.1NG285600, Pavir.1NG287400, Pavir.1NG291700, Pavir.1NG292900, Pavir.1NG307100, Pavir.1NG310300, Pavir.1NG319800, Pavir.1NG326800, Pavir.1NG340300, Pavir.1NG342800, Pavir.1NG345600, Pavir.1NG349400, Pavir.1NG377200, Pavir.1NG383100, Pavir.1NG404600, Pavir.1NG404800,
Pavir.1NG408300, Pavir.1NG412100, Pavir.1NG413400, Pavir.1NG424000, Pavir.1NG425700, Pavir.1NG443500, Pavir.1NG448900, Pavir.1NG449600, Pavir.1NG456600, Pavir.1NG466100, Pavir.1NG467500, Pavir.1NG474100, Pavir.1NG476100, Pavir.1NG489300, Pavir.1NG489400, Pavir.1NG489500, Pavir.1NG500700, Pavir.1NG503800, Pavir.1NG509900, Pavir.1NG534100, Pavir.1NG534400, Pavir.1NG536500, Pavir.1NG547300, Pavir.1NG552000, Pavir.1NG558100,
Pavir.1NG558200, Pavir.1NG559500, Pavir.2KG029600, Pavir.2KG051100, Pavir.2KG061200, Pavir.2KG079300, Pavir.2KG085000, Pavir.2KG085800, Pavir.2KG096900, Pavir.2KG108900, Pavir.2KG127000, Pavir.2KG141100, Pavir.2KG142100, Pavir.2KG161500, Pavir.2KG162000, Pavir.2KG162300, Pavir.2KG169800, Pavir.2KG181100, Pavir.2KG195800, Pavir.2KG196900, Pavir.2KG225100, Pavir.2KG245900, Pavir.2KG256800, Pavir.2KG262500, Pavir.2KG264800,
Pavir.2KG276200, Pavir.2KG291600, Pavir.2KG306300, Pavir.2KG307700, Pavir.2KG311600, Pavir.2KG327500, Pavir.2KG334200, Pavir.2KG348700, Pavir.2KG349100, Pavir.2KG352300, Pavir.2KG362400, Pavir.2KG365900, Pavir.2KG380800, Pavir.2KG385100, Pavir.2KG388700, Pavir.2KG402700, Pavir.2KG403700, Pavir.2KG406100, Pavir.2KG410900, Pavir.2KG412100, Pavir.2KG420300, Pavir.2KG424800, Pavir.2KG460000, Pavir.2KG467400, Pavir.2KG474300,
Pavir.2KG491300, Pavir.2KG525000, Pavir.2KG528800, Pavir.2KG528900, Pavir.2KG531300, Pavir.2KG537400, Pavir.2KG542600, Pavir.2KG546300, Pavir.2KG548500, Pavir.2KG549400, Pavir.2KG552100, Pavir.2KG552600, Pavir.2KG553100, Pavir.2KG555600, Pavir.2KG563000, Pavir.2KG565000, Pavir.2KG574500, Pavir.2KG579100, Pavir.2KG582900, Pavir.2KG587600, Pavir.2NG024100, Pavir.2NG024200, Pavir.2NG025600, Pavir.2NG029700, Pavir.2NG033400,
Pavir.2NG070500, Pavir.2NG073100, Pavir.2NG073500, Pavir.2NG073600, Pavir.2NG076200, Pavir.2NG076300, Pavir.2NG083500, Pavir.2NG091700, Pavir.2NG102200, Pavir.2NG111700, Pavir.2NG126100, Pavir.2NG127200, Pavir.2NG142300, Pavir.2NG149100, Pavir.2NG149200, Pavir.2NG172300, Pavir.2NG172700, Pavir.2NG178700, Pavir.2NG182100, Pavir.2NG182200, Pavir.2NG183900, Pavir.2NG185200, Pavir.2NG210500, Pavir.2NG225700, Pavir.2NG230400,
Pavir.2NG237200, Pavir.2NG244100, Pavir.2NG245300, Pavir.2NG245500, Pavir.2NG262300, Pavir.2NG264700, Pavir.2NG269200, Pavir.2NG269900, Pavir.2NG316100, Pavir.2NG319800, Pavir.2NG328500, Pavir.2NG330000, Pavir.2NG330500, Pavir.2NG351700, Pavir.2NG383100, Pavir.2NG392300, Pavir.2NG398600, Pavir.2NG401200, Pavir.2NG420900, Pavir.2NG421000, Pavir.2NG426800, Pavir.2NG433000, Pavir.2NG451600, Pavir.2NG483900, Pavir.2NG491700,
Pavir.2NG508600, Pavir.2NG510800, Pavir.2NG511100, Pavir.2NG519200, Pavir.2NG522900, Pavir.2NG526600, Pavir.2NG530100, Pavir.2NG542800, Pavir.2NG562000, Pavir.2NG571400, Pavir.2NG582700, Pavir.2NG589000, Pavir.2NG593700, Pavir.2NG593800, Pavir.2NG597300, Pavir.2NG597600, Pavir.2NG614100, Pavir.2NG616000, Pavir.2NG616100, Pavir.2NG619700, Pavir.2NG619900, Pavir.2NG623200, Pavir.2NG625000, Pavir.2NG630100, Pavir.2NG636000,
Pavir.2NG651100, Pavir.3KG008200, Pavir.3KG008300, Pavir.3KG009600, Pavir.3KG010400, Pavir.3KG038000, Pavir.3KG044900, Pavir.3KG050000, Pavir.3KG087400, Pavir.3KG096200, Pavir.3KG101100, Pavir.3KG101200, Pavir.3KG106800, Pavir.3KG109600, Pavir.3KG111100, Pavir.3KG115800, Pavir.3KG116800, Pavir.3KG125000, Pavir.3KG127800, Pavir.3KG145400, Pavir.3KG150600, Pavir.3KG156900, Pavir.3KG158800, Pavir.3KG160100, Pavir.3KG162200,
Pavir.3KG182000, Pavir.3KG185500, Pavir.3KG194900, Pavir.3KG199300, Pavir.3KG217600, Pavir.3KG228800, Pavir.3KG257200, Pavir.3KG267000, Pavir.3KG278400, Pavir.3KG288500, Pavir.3KG288700, Pavir.3KG307900, Pavir.3KG319300, Pavir.3KG322800, Pavir.3KG329700, Pavir.3KG335300, Pavir.3KG335500, Pavir.3KG366300, Pavir.3KG367400, Pavir.3KG375600, Pavir.3KG375700, Pavir.3KG397600, Pavir.3KG405200, Pavir.3KG414100, Pavir.3KG426200,
Pavir.3KG435500, Pavir.3KG448300, Pavir.3KG452500, Pavir.3KG460000, Pavir.3KG464800, Pavir.3KG476600, Pavir.3KG500200, Pavir.3KG505900, Pavir.3KG508800, Pavir.3KG512500, Pavir.3KG513500, Pavir.3KG513700, Pavir.3KG530900, Pavir.3KG536600, Pavir.3KG537600, Pavir.3KG559400, Pavir.3KG563300, Pavir.3KG563800, Pavir.3NG006500, Pavir.3NG020900, Pavir.3NG028200, Pavir.3NG037200, Pavir.3NG043200, Pavir.3NG078000, Pavir.3NG079500,
Pavir.3NG102900, Pavir.3NG105000, Pavir.3NG108900, Pavir.3NG112600, Pavir.3NG112900, Pavir.3NG129200, Pavir.3NG144100, Pavir.3NG173000, Pavir.3NG175900, Pavir.3NG187400, Pavir.3NG218100, Pavir.3NG228700, Pavir.3NG235300, Pavir.3NG239200, Pavir.3NG246400, Pavir.3NG262000, Pavir.3NG264800, Pavir.3NG288800, Pavir.3NG312400, Pavir.3NG316000, Pavir.3NG319100, Pavir.3NG328800, Pavir.4KG001100, Pavir.4KG011700, Pavir.4KG034300,
Pavir.4KG041300, Pavir.4KG044800, Pavir.4KG054500, Pavir.4KG063000, Pavir.4KG069000, Pavir.4KG071200, Pavir.4KG071300, Pavir.4KG087800, Pavir.4KG091300, Pavir.4KG093300, Pavir.4KG121300, Pavir.4KG124800, Pavir.4KG147200, Pavir.4KG154800, Pavir.4KG165100, Pavir.4KG165200, Pavir.4KG190200, Pavir.4KG191400, Pavir.4KG195400, Pavir.4KG203700, Pavir.4KG206600, Pavir.4KG220700, Pavir.4KG224700, Pavir.4KG228500, Pavir.4KG231500,
Pavir.4KG245300, Pavir.4KG253100, Pavir.4KG260100, Pavir.4KG271700, Pavir.4KG271800, Pavir.4KG276300, Pavir.4KG279200, Pavir.4KG280000, Pavir.4KG299700, Pavir.4KG300300, Pavir.4KG309400, Pavir.4KG311700, Pavir.4KG312000, Pavir.4KG326700, Pavir.4KG329400, Pavir.4KG335500, Pavir.4KG337800, Pavir.4KG338400, Pavir.4KG339900, Pavir.4KG365600, Pavir.4KG392200, Pavir.4NG002500, Pavir.4NG021400, Pavir.4NG029900, Pavir.4NG038500,
Pavir.4NG041500, Pavir.4NG053600, Pavir.4NG076600, Pavir.4NG101500, Pavir.4NG131800, Pavir.4NG169200, Pavir.4NG184700, Pavir.4NG184900, Pavir.4NG187800, Pavir.4NG204500, Pavir.4NG206700, Pavir.4NG213500, Pavir.4NG217000, Pavir.4NG233800, Pavir.4NG235400, Pavir.4NG242000, Pavir.4NG248300, Pavir.4NG252200, Pavir.4NG253600, Pavir.4NG255400, Pavir.4NG267400, Pavir.4NG287200, Pavir.4NG296500, Pavir.4NG300300, Pavir.4NG314100,
Pavir.4NG316100, Pavir.4NG320000, Pavir.4NG320100, Pavir.5KG000300, Pavir.5KG003800, Pavir.5KG006700, Pavir.5KG008600, Pavir.5KG025800, Pavir.5KG031600, Pavir.5KG040100, Pavir.5KG044100, Pavir.5KG046300, Pavir.5KG048400, Pavir.5KG054000, Pavir.5KG056100, Pavir.5KG057400, Pavir.5KG058400, Pavir.5KG061200, Pavir.5KG075600, Pavir.5KG076000, Pavir.5KG082300, Pavir.5KG112900, Pavir.5KG114200, Pavir.5KG139600, Pavir.5KG144800,
Pavir.5KG154100, Pavir.5KG160300, Pavir.5KG167100, Pavir.5KG167200, Pavir.5KG168800, Pavir.5KG168900, Pavir.5KG170200, Pavir.5KG170300, Pavir.5KG197900, Pavir.5KG202400, Pavir.5KG210600, Pavir.5KG216700, Pavir.5KG217600, Pavir.5KG220300, Pavir.5KG241900, Pavir.5KG242400, Pavir.5KG245300, Pavir.5KG252100, Pavir.5KG253300, Pavir.5KG258100, Pavir.5KG294700, Pavir.5KG311400, Pavir.5KG321200, Pavir.5KG326800, Pavir.5KG335900,
Pavir.5KG336700, Pavir.5KG337000, Pavir.5KG337100, Pavir.5KG338100, Pavir.5KG363000, Pavir.5KG370400, Pavir.5KG412600, Pavir.5KG421600, Pavir.5KG422100, Pavir.5KG426600, Pavir.5KG433000, Pavir.5KG437100, Pavir.5KG442900, Pavir.5KG446300, Pavir.5KG460300, Pavir.5KG476100, Pavir.5KG479300, Pavir.5KG501500, Pavir.5KG507200, Pavir.5KG522100, Pavir.5KG537200, Pavir.5KG537300, Pavir.5KG551100, Pavir.5KG570600, Pavir.5KG579700,
Pavir.5KG605900, Pavir.5KG620400, Pavir.5KG620900, Pavir.5KG652500, Pavir.5KG663800, Pavir.5KG668700, Pavir.5KG675000, Pavir.5KG706500, Pavir.5KG713100, Pavir.5KG713200, Pavir.5KG713300, Pavir.5KG721600, Pavir.5KG725900, Pavir.5KG731500, Pavir.5KG734500, Pavir.5KG742500, Pavir.5KG758100, Pavir.5KG761800, Pavir.5KG768700, Pavir.5KG779400, Pavir.5KG779900, Pavir.5KG781200, Pavir.5NG002900, Pavir.5NG013900, Pavir.5NG014000,
Pavir.5NG016000, Pavir.5NG018400, Pavir.5NG021400, Pavir.5NG037200, Pavir.5NG046400, Pavir.5NG069000, Pavir.5NG071600, Pavir.5NG071700, Pavir.5NG075500, Pavir.5NG076200, Pavir.5NG086200, Pavir.5NG088800, Pavir.5NG119600, Pavir.5NG123000, Pavir.5NG124500, Pavir.5NG132200, Pavir.5NG132300, Pavir.5NG150300, Pavir.5NG150400, Pavir.5NG154800, Pavir.5NG154900, Pavir.5NG156800, Pavir.5NG171400, Pavir.5NG175700, Pavir.5NG187800,
Pavir.5NG188700, Pavir.5NG194200, Pavir.5NG205500, Pavir.5NG217400, Pavir.5NG242200, Pavir.5NG248700, Pavir.5NG248800, Pavir.5NG252700, Pavir.5NG259300, Pavir.5NG261500, Pavir.5NG267500, Pavir.5NG284400, Pavir.5NG284800, Pavir.5NG289500, Pavir.5NG307500, Pavir.5NG312400, Pavir.5NG320000, Pavir.5NG335000, Pavir.5NG355400, Pavir.5NG372600, Pavir.5NG376800, Pavir.5NG383000, Pavir.5NG394500, Pavir.5NG406700, Pavir.5NG423800,
Pavir.5NG424900, Pavir.5NG426600, Pavir.5NG427100, Pavir.5NG433300, Pavir.5NG451200, Pavir.5NG456700, Pavir.5NG456900, Pavir.5NG460900, Pavir.5NG464700, Pavir.5NG479300, Pavir.5NG490700, Pavir.5NG524400, Pavir.5NG525800, Pavir.5NG532200, Pavir.5NG535200, Pavir.5NG551500, Pavir.5NG555400, Pavir.5NG558800, Pavir.5NG563600, Pavir.5NG574100, Pavir.5NG574800, Pavir.5NG582400, Pavir.5NG582600, Pavir.5NG592100, Pavir.5NG593200,
Pavir.5NG593300, Pavir.5NG596400, Pavir.5NG598700, Pavir.5NG603400, Pavir.5NG603800, Pavir.5NG634600, Pavir.5NG634700, Pavir.6KG007700, Pavir.6KG013200, Pavir.6KG014600, Pavir.6KG024500, Pavir.6KG046000, Pavir.6KG047200, Pavir.6KG064300, Pavir.6KG078200, Pavir.6KG084500, Pavir.6KG104000, Pavir.6KG106100, Pavir.6KG109700, Pavir.6KG127400, Pavir.6KG131200, Pavir.6KG141800, Pavir.6KG175200, Pavir.6KG183800, Pavir.6KG204500,
Pavir.6KG229600, Pavir.6KG238100, Pavir.6KG238600, Pavir.6KG252800, Pavir.6KG253300, Pavir.6KG255000, Pavir.6KG271800, Pavir.6KG272200, Pavir.6KG273300, Pavir.6KG277400, Pavir.6KG314100, Pavir.6KG314300, Pavir.6KG318200, Pavir.6KG321300, Pavir.6KG325000, Pavir.6KG334700, Pavir.6KG346700, Pavir.6KG355000, Pavir.6KG360000, Pavir.6KG361100, Pavir.6KG363000, Pavir.6KG374200, Pavir.6KG383100, Pavir.6KG392000, Pavir.6KG392100,
Pavir.6KG414400, Pavir.6NG021000, Pavir.6NG030500, Pavir.6NG066400, Pavir.6NG068100, Pavir.6NG069900, Pavir.6NG085300, Pavir.6NG098600, Pavir.6NG104000, Pavir.6NG139500, Pavir.6NG139600, Pavir.6NG140000, Pavir.6NG144200, Pavir.6NG144300, Pavir.6NG149500, Pavir.6NG172900, Pavir.6NG177000, Pavir.6NG177100, Pavir.6NG182100, Pavir.6NG184800, Pavir.6NG196800, Pavir.6NG219800, Pavir.6NG220700, Pavir.6NG223200, Pavir.6NG229900,
Pavir.6NG235000, Pavir.6NG235800, Pavir.6NG249400, Pavir.6NG249800, Pavir.6NG253500, Pavir.6NG254200, Pavir.6NG297500, Pavir.6NG297600, Pavir.6NG323400, Pavir.6NG329500, Pavir.6NG329900, Pavir.6NG356000, Pavir.6NG356100, Pavir.6NG359500, Pavir.6NG364800, Pavir.7KG000300, Pavir.7KG001300, Pavir.7KG008900, Pavir.7KG027200, Pavir.7KG042000, Pavir.7KG047600, Pavir.7KG059000, Pavir.7KG084800, Pavir.7KG088100, Pavir.7KG103400,
Pavir.7KG119900, Pavir.7KG134800, Pavir.7KG146000, Pavir.7KG153400, Pavir.7KG157500, Pavir.7KG170100, Pavir.7KG172200, Pavir.7KG175900, Pavir.7KG180500, Pavir.7KG201200, Pavir.7KG204800, Pavir.7KG204900, Pavir.7KG241700, Pavir.7KG245500, Pavir.7KG266700, Pavir.7KG267000, Pavir.7KG270100, Pavir.7KG274500, Pavir.7KG278500, Pavir.7KG284400, Pavir.7KG292200, Pavir.7KG295900, Pavir.7KG317100, Pavir.7KG325800, Pavir.7KG332000,
Pavir.7KG341500, Pavir.7KG365000, Pavir.7KG375600, Pavir.7KG380000, Pavir.7KG383800, Pavir.7KG392800, Pavir.7KG416100, Pavir.7KG419800, Pavir.7KG425000, Pavir.7KG425100, Pavir.7KG429100, Pavir.7KG429200, Pavir.7KG434800, Pavir.7NG000100, Pavir.7NG066200, Pavir.7NG099400, Pavir.7NG103100, Pavir.7NG106900, Pavir.7NG144200, Pavir.7NG156500, Pavir.7NG163100, Pavir.7NG163300, Pavir.7NG166900, Pavir.7NG169300, Pavir.7NG184900,
Pavir.7NG201400, Pavir.7NG208600, Pavir.7NG213700, Pavir.7NG226900, Pavir.7NG250900, Pavir.7NG262000, Pavir.7NG265900, Pavir.7NG291400, Pavir.7NG315900, Pavir.7NG317900, Pavir.7NG319600, Pavir.7NG324900, Pavir.7NG333400, Pavir.7NG337800, Pavir.7NG345400, Pavir.7NG345500, Pavir.7NG351800, Pavir.7NG353500, Pavir.7NG357000, Pavir.7NG361300, Pavir.7NG362500, Pavir.7NG362600, Pavir.7NG363300, Pavir.7NG365100, Pavir.7NG372800,
Pavir.7NG372900, Pavir.7NG375900, Pavir.7NG378300, Pavir.7NG380200, Pavir.7NG398600, Pavir.7NG404300, Pavir.7NG408400, Pavir.7NG416700, Pavir.7NG430000, Pavir.7NG436500, Pavir.7NG437400, Pavir.7NG438600, Pavir.7NG443200, Pavir.8KG006300, Pavir.8KG009400, Pavir.8KG009500, Pavir.8KG012600, Pavir.8KG034500, Pavir.8KG053300, Pavir.8KG059200, Pavir.8KG066100, Pavir.8KG069300, Pavir.8KG080400, Pavir.8KG082500, Pavir.8KG084400,
Pavir.8KG094900, Pavir.8KG095000, Pavir.8KG113100, Pavir.8KG126800, Pavir.8KG156200, Pavir.8KG181200, Pavir.8KG210400, Pavir.8KG215300, Pavir.8KG222000, Pavir.8KG236300, Pavir.8KG264100, Pavir.8KG270900, Pavir.8KG300600, Pavir.8KG302300, Pavir.8KG302800, Pavir.8KG314900, Pavir.8KG322500, Pavir.8KG326400, Pavir.8KG336000, Pavir.8KG336100, Pavir.8KG353900, Pavir.8KG358300, Pavir.8KG358400, Pavir.8KG363500, Pavir.8KG365200,
Pavir.8KG370300, Pavir.8KG395600, Pavir.8KG395800, Pavir.8KG396300, Pavir.8KG400100, Pavir.8NG012700, Pavir.8NG014500, Pavir.8NG016400, Pavir.8NG027600, Pavir.8NG050300, Pavir.8NG073800, Pavir.8NG085500, Pavir.8NG090600, Pavir.8NG093100, Pavir.8NG109000, Pavir.8NG112600, Pavir.8NG115700, Pavir.8NG115800, Pavir.8NG120300, Pavir.8NG178900, Pavir.8NG183100, Pavir.8NG187100, Pavir.8NG206000, Pavir.8NG226400, Pavir.8NG227700,
Pavir.8NG237100, Pavir.8NG249600, Pavir.8NG269800, Pavir.8NG272200, Pavir.8NG277400, Pavir.8NG308100, Pavir.8NG313900, Pavir.8NG331100, Pavir.8NG331200, Pavir.8NG342000, Pavir.9KG020100, Pavir.9KG026700, Pavir.9KG056400, Pavir.9KG059600, Pavir.9KG072900, Pavir.9KG075000, Pavir.9KG084500, Pavir.9KG098400, Pavir.9KG115700, Pavir.9KG115800, Pavir.9KG119700, Pavir.9KG126000, Pavir.9KG129500, Pavir.9KG132900, Pavir.9KG139400,
Pavir.9KG139500, Pavir.9KG139600, Pavir.9KG140200, Pavir.9KG154100, Pavir.9KG172000, Pavir.9KG187600, Pavir.9KG215900, Pavir.9KG222800, Pavir.9KG227500, Pavir.9KG245100, Pavir.9KG246900, Pavir.9KG252800, Pavir.9KG270700, Pavir.9KG327300, Pavir.9KG344900, Pavir.9KG345000, Pavir.9KG346000, Pavir.9KG359200, Pavir.9KG359300, Pavir.9KG365700, Pavir.9KG385500, Pavir.9KG387100, Pavir.9KG388000, Pavir.9KG408600, Pavir.9KG410200,
Pavir.9KG440100, Pavir.9KG444500, Pavir.9KG457400, Pavir.9KG466500, Pavir.9KG468700, Pavir.9KG477300, Pavir.9KG481400, Pavir.9KG482400, Pavir.9KG495700, Pavir.9KG505400, Pavir.9KG505600, Pavir.9KG511800, Pavir.9KG519400, Pavir.9KG538800, Pavir.9KG547300, Pavir.9KG548600, Pavir.9KG560900, Pavir.9KG566300, Pavir.9KG568400, Pavir.9KG583200, Pavir.9KG591000, Pavir.9KG592800, Pavir.9KG594300, Pavir.9KG607200, Pavir.9KG615600,
Pavir.9KG629500, Pavir.9KG635500, Pavir.9KG642900, Pavir.9KG644300, Pavir.9NG011500, Pavir.9NG014300, Pavir.9NG026000, Pavir.9NG035000, Pavir.9NG037600, Pavir.9NG041500, Pavir.9NG055900, Pavir.9NG063700, Pavir.9NG065300, Pavir.9NG078600, Pavir.9NG079400, Pavir.9NG083500, Pavir.9NG086800, Pavir.9NG089000, Pavir.9NG095500, Pavir.9NG099800, Pavir.9NG125200, Pavir.9NG128000, Pavir.9NG130800, Pavir.9NG137900, Pavir.9NG138200,
Pavir.9NG152500, Pavir.9NG168100, Pavir.9NG168700, Pavir.9NG175400, Pavir.9NG186000, Pavir.9NG186500, Pavir.9NG203400, Pavir.9NG225200, Pavir.9NG236100, Pavir.9NG238100, Pavir.9NG279100, Pavir.9NG281100, Pavir.9NG283500, Pavir.9NG287400, Pavir.9NG288500, Pavir.9NG296300, Pavir.9NG321600, Pavir.9NG326600, Pavir.9NG340100, Pavir.9NG366100, Pavir.9NG367600, Pavir.9NG381600, Pavir.9NG381700, Pavir.9NG396500, Pavir.9NG415300,
Pavir.9NG433600, Pavir.9NG447800, Pavir.9NG454100, Pavir.9NG455800, Pavir.9NG464400, Pavir.9NG466000, Pavir.9NG466100, Pavir.9NG469000, Pavir.9NG469200, Pavir.9NG488100, Pavir.9NG491800, Pavir.9NG494400, Pavir.9NG514200, Pavir.9NG538500, Pavir.9NG550800, Pavir.9NG558000, Pavir.9NG558100, Pavir.9NG567200, Pavir.9NG576900, Pavir.9NG583400, Pavir.9NG584800, Pavir.9NG584900, Pavir.9NG585000, Pavir.9NG594300, Pavir.9NG604400,
Pavir.9NG634100, Pavir.9NG641500, Pavir.9NG648200, Pavir.9NG669700, Pavir.9NG670800, Pavir.9NG681600, Pavir.9NG682200, Pavir.9NG689900, Pavir.9NG690400, Pavir.9NG695700, Pavir.9NG695800, Pavir.9NG711000, Pavir.9NG742200, Pavir.9NG748500, Pavir.9NG757900, Pavir.9NG759600, Pavir.9NG760700, Pavir.9NG773800, Pavir.9NG783300, Pavir.9NG807300, Pavir.9NG813200, Pavir.9NG813400, Pavir.9NG814000, Pavir.9NG831600, Pavir.J017000,
Pavir.J022400, Pavir.J026800, Pavir.J031600, Pavir.J055700, Pavir.J086200, Pavir.J116100, Pavir.J143600, Pavir.J168000, Pavir.J205000, Pavir.J225000, Pavir.J287500, Pavir.J311200, Pavir.J317300, Pavir.J341800, Pavir.J353500, Pavir.J354000, Pavir.J364200, Pavir.J372700, Pavir.J385300, Pavir.J397600, Pavir.J397900, Pavir.J400000, Pavir.J401700, Pavir.J401800, Pavir.J402300,
Pavir.J403000, Pavir.J415600, Pavir.J448300, Pavir.J449000, Pavir.J459400, Pavir.J459600, Pavir.J460800, Pavir.J461400, Pavir.J461500, Pavir.J499400, Pavir.J501300, Pavir.J555000, Pavir.J558200, Pavir.J562400, Pavir.J566300, Pavir.J599400, Pavir.J617700, Pavir.J625700, Pavir.J674100, Pavir.J690900, Pavir.J697600, Pavir.J720600, Pavir.J783500, Pavir.J791400

Targets with a motif in a conserved element (4839):
Pavir.1KG001700 Pavir.1KG002700 Pavir.1KG002800 Pavir.1KG003000 Pavir.1KG004000 Pavir.1KG008500 Pavir.1KG008700 Pavir.1KG012600 Pavir.1KG012800 Pavir.1KG014500 Pavir.1KG018900 Pavir.1KG019800 Pavir.1KG024100 Pavir.1KG024300 Pavir.1KG026600 Pavir.1KG028300 Pavir.1KG029500 Pavir.1KG032200 Pavir.1KG034100 Pavir.1KG036300 Pavir.1KG036400 Pavir.1KG037300 Pavir.1KG037900 Pavir.1KG040000 Pavir.1KG040700
Pavir.1KG041300 Pavir.1KG041500 Pavir.1KG041600 Pavir.1KG044400 Pavir.1KG048200 Pavir.1KG050300 Pavir.1KG055000 Pavir.1KG055100 Pavir.1KG058000 Pavir.1KG062700 Pavir.1KG066500 Pavir.1KG075500 Pavir.1KG076700 Pavir.1KG081100 Pavir.1KG081300 Pavir.1KG083500 Pavir.1KG085200 Pavir.1KG088700 Pavir.1KG090300 Pavir.1KG091500 Pavir.1KG093600 Pavir.1KG094100 Pavir.1KG094900 Pavir.1KG098800 Pavir.1KG100300
Pavir.1KG102300 Pavir.1KG103600 Pavir.1KG103700 Pavir.1KG104300 Pavir.1KG105900 Pavir.1KG109500 Pavir.1KG110000 Pavir.1KG112500 Pavir.1KG117300 Pavir.1KG119800 Pavir.1KG120100 Pavir.1KG122200 Pavir.1KG122400 Pavir.1KG123400 Pavir.1KG123700 Pavir.1KG124000 Pavir.1KG125000 Pavir.1KG129100 Pavir.1KG134000 Pavir.1KG135100 Pavir.1KG136400 Pavir.1KG138500 Pavir.1KG151200 Pavir.1KG154000 Pavir.1KG159800
Pavir.1KG174000 Pavir.1KG175200 Pavir.1KG175300 Pavir.1KG176000 Pavir.1KG176100 Pavir.1KG178400 Pavir.1KG181200 Pavir.1KG181700 Pavir.1KG182500 Pavir.1KG185000 Pavir.1KG186700 Pavir.1KG189800 Pavir.1KG191000 Pavir.1KG191500 Pavir.1KG197200 Pavir.1KG200400 Pavir.1KG203000 Pavir.1KG212100 Pavir.1KG220400 Pavir.1KG226700 Pavir.1KG232800 Pavir.1KG233500 Pavir.1KG234700 Pavir.1KG235900 Pavir.1KG237100
Pavir.1KG238000 Pavir.1KG239200 Pavir.1KG248200 Pavir.1KG254500 Pavir.1KG257000 Pavir.1KG264100 Pavir.1KG265100 Pavir.1KG267700 Pavir.1KG269300 Pavir.1KG278800 Pavir.1KG280500 Pavir.1KG281000 Pavir.1KG281100 Pavir.1KG284600 Pavir.1KG289600 Pavir.1KG290100 Pavir.1KG290300 Pavir.1KG292000 Pavir.1KG295500 Pavir.1KG295700 Pavir.1KG296400 Pavir.1KG296900 Pavir.1KG298500 Pavir.1KG305400 Pavir.1KG306500
Pavir.1KG308800 Pavir.1KG309700 Pavir.1KG309800 Pavir.1KG310400 Pavir.1KG313800 Pavir.1KG314000 Pavir.1KG314400 Pavir.1KG314600 Pavir.1KG323600 Pavir.1KG325700 Pavir.1KG327900 Pavir.1KG335100 Pavir.1KG339700 Pavir.1KG340100 Pavir.1KG343500 Pavir.1KG343800 Pavir.1KG357800 Pavir.1KG363100 Pavir.1KG364400 Pavir.1KG368100 Pavir.1KG371400 Pavir.1KG374100 Pavir.1KG377300 Pavir.1KG377500 Pavir.1KG386400
Pavir.1KG393900 Pavir.1KG394000 Pavir.1KG394700 Pavir.1KG394900 Pavir.1KG395600 Pavir.1KG396300 Pavir.1KG397100 Pavir.1KG398100 Pavir.1KG402000 Pavir.1KG402400 Pavir.1KG402900 Pavir.1KG408900 Pavir.1KG409000 Pavir.1KG411100 Pavir.1KG411400 Pavir.1KG412200 Pavir.1KG412700 Pavir.1KG415600 Pavir.1KG416100 Pavir.1KG416900 Pavir.1KG417200 Pavir.1KG417600 Pavir.1KG418400 Pavir.1KG418700 Pavir.1KG428000
Pavir.1KG428200 Pavir.1KG428300 Pavir.1KG432500 Pavir.1KG432800 Pavir.1KG433900 Pavir.1KG434900 Pavir.1KG437800 Pavir.1KG439400 Pavir.1KG441400 Pavir.1KG445800 Pavir.1KG450100 Pavir.1KG450300 Pavir.1KG451500 Pavir.1KG455500 Pavir.1KG456500 Pavir.1KG456800 Pavir.1KG458000 Pavir.1KG463600 Pavir.1KG465500 Pavir.1KG468000 Pavir.1KG470100 Pavir.1KG471700 Pavir.1KG472300 Pavir.1KG474000 Pavir.1KG474100
Pavir.1KG474200 Pavir.1KG474400 Pavir.1KG476000 Pavir.1KG476500 Pavir.1KG477600 Pavir.1KG486700 Pavir.1KG487700 Pavir.1KG487800 Pavir.1KG490100 Pavir.1KG492700 Pavir.1KG493400 Pavir.1KG497400 Pavir.1KG498400 Pavir.1KG499400 Pavir.1KG499800 Pavir.1KG503600 Pavir.1KG503900 Pavir.1KG504500 Pavir.1KG505900 Pavir.1KG511100 Pavir.1KG513000 Pavir.1KG513200 Pavir.1KG513900 Pavir.1KG515500 Pavir.1KG515600
Pavir.1KG516600 Pavir.1KG523700 Pavir.1KG529100 Pavir.1KG536200 Pavir.1KG537300 Pavir.1KG538200 Pavir.1KG538800 Pavir.1KG540300 Pavir.1KG540600 Pavir.1KG541300 Pavir.1KG541500 Pavir.1KG541600 Pavir.1KG545000 Pavir.1KG545100 Pavir.1KG545200 Pavir.1KG547000 Pavir.1KG548200 Pavir.1KG548700 Pavir.1KG548800 Pavir.1KG549500 Pavir.1KG550500 Pavir.1KG551800 Pavir.1KG556500 Pavir.1KG557300 Pavir.1KG558700
Pavir.1NG001500 Pavir.1NG002400 Pavir.1NG004000 Pavir.1NG005800 Pavir.1NG009500 Pavir.1NG009600 Pavir.1NG014000 Pavir.1NG017600 Pavir.1NG019000 Pavir.1NG019100 Pavir.1NG019900 Pavir.1NG021300 Pavir.1NG026400 Pavir.1NG029800 Pavir.1NG030300 Pavir.1NG030600 Pavir.1NG030900 Pavir.1NG032300 Pavir.1NG032400 Pavir.1NG033100 Pavir.1NG033200 Pavir.1NG033400 Pavir.1NG033600 Pavir.1NG036400 Pavir.1NG040100
Pavir.1NG040500 Pavir.1NG043200 Pavir.1NG044600 Pavir.1NG045900 Pavir.1NG046300 Pavir.1NG046400 Pavir.1NG047100 Pavir.1NG047500 Pavir.1NG047600 Pavir.1NG048000 Pavir.1NG053700 Pavir.1NG054800 Pavir.1NG054900 Pavir.1NG058000 Pavir.1NG060000 Pavir.1NG062100 Pavir.1NG062200 Pavir.1NG063100 Pavir.1NG069200 Pavir.1NG073000 Pavir.1NG073400 Pavir.1NG074000 Pavir.1NG078300 Pavir.1NG078400 Pavir.1NG080100
Pavir.1NG080200 Pavir.1NG080500 Pavir.1NG082500 Pavir.1NG085300 Pavir.1NG086700 Pavir.1NG089300 Pavir.1NG093800 Pavir.1NG095200 Pavir.1NG095300 Pavir.1NG096600 Pavir.1NG104500 Pavir.1NG105400 Pavir.1NG106000 Pavir.1NG106300 Pavir.1NG107100 Pavir.1NG108500 Pavir.1NG108600 Pavir.1NG112000 Pavir.1NG112100 Pavir.1NG115200 Pavir.1NG115700 Pavir.1NG116100 Pavir.1NG116300 Pavir.1NG116500 Pavir.1NG121600
